Gluconeogenesis in Testicularia cyperi

Class: Carbohydrate biosynthesis. Proteins placed by automatic annotation (unreviewed entries).

Member: triose-phosphate isomerase (EC 5.3.1.1). Genes: BCV70DRAFT_200363 (A0A317XPI7), BCV70DRAFT_198019 (A0A317Y0V9)
  D-glyceraldehyde 3-phosphate = dihydroxyacetone phosphate [RHEA:18585]
Member: phosphoenolpyruvate carboxykinase (ATP) (EC 4.1.1.49). Genes: BCV70DRAFT_198362 (A0A317XW76)
  oxaloacetate + ATP = phosphoenolpyruvate + ADP + CO2 [RHEA:18617]
Member: pyruvate carboxylase (EC 6.4.1.1). Genes: BCV70DRAFT_89463 (A0A317XT79)
  hydrogencarbonate + pyruvate + ATP = oxaloacetate + ADP + phosphate + H(+) [RHEA:20844]
